4 hydroxyphenylacetate catabolism in Chroococcidiopsis thermalis PCC 7203
Subsystem of EMBL GEMs Chroococcidiopsis thermalis PCC 7203, a genome-scale metabolic model of Chroococcidiopsis thermalis PCC 7203. It holds 3 reactions and 1 gene.
The model file names no subsystems; reactions are grouped by the subsystem or pathway that their identifiers have in BiGG, VMH, KEGG or MetaCyc, so a group may be only a fragment of its pathway.

- FADH2 + O2 + 4-Hydroxyphenylacetate => FAD + H2O + 3-4-Dihydroxyphenylacetate in the cytosol. 4 hydroxyphenylacetate 3 monooxygenase FADH2 (EC 1.14.14.9), no gene assigned.
- O2 + 3-4-Dihydroxyphenylacetate => H+ + 2-Hydroxy-5-carboxymethylmuconate-Semialdehyde in the cytosol. 3 4 dihydroxyphenylacetate 2 3 dioxygenase (EC 1.13.11.15), encoded by WP_015157137.1.
- H+ + 5-Carboxy-2-oxohept-3-enedioate => CO2 + 2-Hydroxyhepta-2-4-dienedioate in the cytosol. 5 carboxy 2 oxohept 3 enedioate decarboxylation, no gene assigned.